EMBL GEMs Pseudorhodobacter aquimaris KCTC 23043: Pyrimidine catabolism
Organism: Pseudorhodobacter aquimaris KCTC 23043
3 reactions and 3 genes.
The model file names no subsystems; reactions are grouped by the subsystem or pathway that their identifiers have in BiGG, VMH, KEGG or MetaCyc, so a group may be only a fragment of its pathway.

1. Dihydropyrimidinase (5,6-dihydrouracil), EC 3.5.2.2
   5,6-dihydrouracil + H2O -> H+ + N-Carbamoyl-beta-alanine  (cytosol)
   Genes: WP_050527942.1

2. B-ureidopropionase, EC 3.5.1.6
   2 H+ + H2O + N-Carbamoyl-beta-alanine -> Beta-Alanine + CO2 + Ammonium  (cytosol)
   Genes: WP_050528310.1

3. Dihydrouracil dehydrogenase (NADP), EC 1.3.1.2
   5,6-dihydrouracil + NADP+ <-> H+ + NADPH + Uracil  (cytosol)
   Genes: WP_050528313.1